Tricarboxylic acid cycle in Alternaria alternata

Class: Carbohydrate metabolism. Proteins placed by automatic annotation (unreviewed entries).

Sub-pathway: succinate from succinyl-CoA (ligase route)
Step 1 of 1: succinate--CoA ligase (ADP-forming) (EC 6.2.1.5). Genes: CC77DRAFT_1024095 (A0A177D9R7), CC77DRAFT_1060835 (A0A177DN27)
  succinate + ATP + CoA = succinyl-CoA + ADP + phosphate [RHEA:17661]

Sub-pathway: fumarate from succinate (eukaryal route)
Step 1 of 1: succinate dehydrogenase (EC 1.3.5.1). Genes: SdhB (B2BZ64), CC77DRAFT_1020093 (X5DRV0), CC77DRAFT_1025328 (A0A177D7U3), CC77DRAFT_979964 (A0A177E0M6)
  a quinone + succinate = fumarate + a quinol [RHEA:40523]
